# Protein modification > targeting peptide maturation > endomembrane system > SPC endoplasmic signal peptidase complex > catalytic component SEC11

Organism: Lactuca sativa
Source: MapMan bin assignment (PLAZA 5.0)

Genes assigned to this bin (3):
- Lsat_1_v5_gn_4_89080
- Lsat_1_v5_gn_8_32380
- Lsat_1_v5_gn_4_89060

Identifier: 18.11.1.1.1
Parent bin: Protein modification > targeting peptide maturation > endomembrane system > SPC endoplasmic signal peptidase complex
